# Solute transport > carrier-mediated transport > MOP superfamily > MATE family > metabolite transporter (DTX-type)

Organism: Ostreococcus lucimarinus
Source: MapMan bin assignment (Mercator4 X4, Ensembl Plants 39)

Genes assigned to this bin (6):
- OSTLU_47105 (MOP(MATE) family transporter: multidrug efflux)
- OSTLU_2943 (MOP(MATE) family transporter: multidrug efflux)
- OSTLU_28350 (MOP(MATE) family transporter: multidrug efflux)
- OSTLU_16054 (MOP(MATE) family transporter: multidrug efflux)
- OSTLU_27967 (MOP(MATE) family transporter: multidrug efflux)
- OSTLU_3441 (MOP(MATE) family transporter: multidrug efflux)

Identifier: 24.2.4.1.1
Parent bin: Solute transport > carrier-mediated transport > MOP superfamily > MATE family
